# Autophagy - other - Torulaspora delbrueckii
KEGG pathway tdl04136
Organism: Torulaspora delbrueckii (Eukaryotes > Fungi > Ascomycetes > Saccharomycetes)
Genes are placed on KEGG's reference pathway by orthology. The organism may not use every step.
Class: Cellular Processes > Transport and catabolism

Autophagy is a degradative pathway for the removal of cytoplasmic materials in eukaryotic cells, and is characterized by the formation of a double-membrane structure called the autophagosome, either in a housekeeping capacity or during stress and senescence. The process of autophagy could be divided into several stages: induction, vesicle nucleation, elongation and closure, and fusion and digestion. Most essential autophagic machineries are conserved throughout eukaryotes (see map04140 for animals and map04138 for fungi). This map is for other eukaryotes including plants and protists, where autophagy related genes (ATGs) play similar roles in the life cycle. However, autophagy has been relatively less studied in lower eukaryotes.

Interactions and regulation (reference wiring, genes placed by orthology):
* TDEL0G00730 binds TDEL0F00460.
* TDEL0F00460 binds TDEL0B05970.
* The complex of TDEL0G00730 + TDEL0F00460 + TDEL0B05970 inhibits the complex of TDEL0B04700 + TDEL0H00290 + TDEL0C04720 by phosphorylation.
* The complex of TDEL0G00730 + TDEL0F00460 + TDEL0B05970 activates TDEL0B06740.
* TDEL0B06740 activates TDEL0C02450.
* TDEL0C02450 inhibits the complex of TDEL0B04700 + TDEL0H00290 + TDEL0C04720 by dephosphorylation.
* TDEL0B04700 activates TDEL0H00290.
* TDEL0H00290 binds TDEL0C04720.
* TDEL0F05250 activates 1-Phosphatidyl-D-myo-inositol by phosphorylation.
* TDEL0A06120 binds TDEL0G03570.
* The complex of TDEL0G03570 + TDEL0A06120 indirectly activates TDEL0C01470.
* The complex of TDEL0G03570 + TDEL0A06120 activates TDEL0A07110.
* TDEL0A07110 activates TDEL0C01470.
* TDEL0E00530 activates TDEL0C01470.
* TDEL0E00530 inhibits the complex of TDEL0C01470 + Phosphatidylethanolamine.
* TDEL0G00900 activates TDEL0G03570 and TDEL0C01470.

Genes:
* TDEL0G00730 (TDEL_0G00730): hypothetical protein [K07204]
* TDEL0F00460 (TDEL_0F00460): hypothetical protein [K07203; EC 2.7.11.1]
* TDEL0B05970 (TDEL_0B05970): hypothetical protein [K08266]
* TDEL0B04700 (TDEL_0B04700): hypothetical protein [K08269; EC 2.7.11.1]
* TDEL0H00290 (TDEL_0H00290): hypothetical protein [K08331]
* TDEL0C04720 (TDEL_0C04720): hypothetical protein [K08330]
* TDEL0B06740 (TDEL_0B06740): hypothetical protein [K17606]
* TDEL0C02450 (TDEL_0C02450): hypothetical protein [K04382; EC 3.1.3.16]
* TDEL0C02180 (TDEL_0C02180): hypothetical protein [K17907]
* TDEL0E00360 (TDEL_0E00360): hypothetical protein [K17906]
* TDEL0D02290 (TDEL_0D02290): hypothetical protein [K17908]
* TDEL0A05240 (TDEL_0A05240): hypothetical protein [K17908]
* TDEL0A05610 (TDEL_0A05610): hypothetical protein [K08334]
* TDEL0F05250 (TDEL_0F05250): hypothetical protein [K00914; EC 2.7.1.137]
* TDEL0C04810 (TDEL_0C04810): hypothetical protein [K08333; EC 2.7.11.1]
* TDEL0G03570 (TDEL_0G03570): hypothetical protein [K08336]
* TDEL0A06120 (TDEL_0A06120): hypothetical protein [K08339]
* TDEL0G00900 (TDEL_0G00900): hypothetical protein [K08337]
* TDEL0A07110 (TDEL_0A07110): hypothetical protein [K08343]
* TDEL0C01470 (TDEL_0C01470): hypothetical protein [K08341]
* TDEL0E00530 (TDEL_0E00530): hypothetical protein [K08342; EC 3.4.22.-]
